Organism: Cryobacterium serini. Proteins placed by automatic annotation (unreviewed entries).

Sub-pathway: (R)-pantoate from 3-methyl-2-oxobutanoate
Step 1 of 2: 3-methyl-2-oxobutanoate hydroxymethyltransferase (EC 2.1.2.11). Genes: panB (E3T51_08115, A0A4R9BTB0)
  (6R)-5,10-methylene-5,6,7,8-tetrahydrofolate + 3-methyl-2-oxobutanoate + H2O = 2-dehydropantoate + (6S)-5,6,7,8-tetrahydrofolate [RHEA:11824]
Step 2 of 2: 2-dehydropantoate 2-reductase (EC 1.1.1.169). Genes: E3T51_08885 (A0A4V6QIW7)
  (R)-pantoate + NADP(+) = 2-dehydropantoate + NADPH + H(+) [RHEA:16233]

Sub-pathway: (R)-pantothenate from (R)-pantoate and beta-alanine
Step 1 of 1: pantoate--beta-alanine ligase (AMP-forming) (EC 6.3.2.1). Genes: panC (E3T51_10430, A0A4V3IWX9)
  (R)-pantoate + beta-alanine + ATP = (R)-pantothenate + AMP + diphosphate + H(+) [RHEA:10912]

Pathway: (R)-pantothenate biosynthesis (cofactor biosynthesis) in Cryobacterium serini.
